Vancomycin resistance - Methanosarcina mazei C16
KEGG pathway mmac01502
Organism: Methanosarcina mazei C16 (Prokaryotes > Archaea > Methanobacteriota > Methanosarcina)
Projected from a reference pathway through KEGG orthologs, so not all of it need apply to this organism.
Class: Human Diseases > Drug resistance: antimicrobial

Vancomycin (VCM) is a glycopeptide antibiotic agent that inhibits the synthesis of peptidolgycan in the production of bacterial cell walls. It is active in most Gram-positive bacteria and acts by binding to the D-Ala-D-Ala C-terminus of pentapeptide, thus blocking the addition of subunits to the peptidoglycan backbone. The resistance to VCM was first described among enterococci in the late 1980s in Europe. Subsequently, vancomycin-resistant enteococci (VRE) have been observed in many countries. The genes encoding resistance are carried on plasmids that can tranfer themselves from cell to cell and on tranponsons that can jump from plamids to the chromosome. Up to now, at least six resistance operon types are characterized, namely VanA, VanB, VanC, VanD, VanE and VanG. The VanA and VanB operons are detected on plasmids or in the chromosome, whereas the rest are found in the chromosome. In addition, Streptomyces, which is non-pathogenic, non-glycopeptide-producing actinomycete, also shows high-level resistance to VCM. In Streptomyces, novel genes (vanK and vanJ) are characterized with no counterparts found in the resistance clusters of pathogenic bacteria. The expression of vancomycin resistance pathway is induced by the VanS-VanR two component system, and D-Ala-D-Lac or D-Ala-D-Ser dipsipeptides are formed in place of D-Ala-D-Ala dipeptide. Thus, VCM cannot bind to pentadepsipeptide[D-Lac] or pentadepsipeptide[D-Ser]. The D-Ala-D-Lac variation shows high levels of resistance to VCM, especially in VanA type, wheras the D-Ala-D-Ser variation shows low levels of resistance. The modified pepidoglycan can interact with cross-linking enzymes (PBPs), thus cell wall is successfully formed.

## Genes
- MSMAC_0258: hypothetical protein [K01921; EC 6.3.2.4]
